Organism: Granulicatella adiacens FDAARGOS 1477, genome GCF_019931005.1 (Bacilli); 6 of 20 orthologous groups of one pathway present.

- PurK, Phosphoribosylaminoimidazole carboxylase (NCAIR synthetase) (COG0026; EC 6.3.4.18): K8O88_RS03840 (WP_156780468.1, 374 aa)
- PurB, Adenylosuccinate lyase (COG0015; EC 4.3.2.2): K8O88_RS09490 (WP_039848782.1, 431 aa)
- PurA, Adenylosuccinate synthase (COG0104; EC 6.3.4.4): K8O88_RS04770 (WP_005608172.1, 429 aa)
- GuaB, IMP dehydrogenase/GMP reductase (COG0516; EC 1.1.1.205): K8O88_RS00465 (WP_005605317.1, 328 aa), K8O88_RS05770 (WP_005606346.1, 492 aa)
- GuaA1, GMP synthase, glutamine amidotransferase domain (COG0518; EC 6.3.5.2): K8O88_RS04290 (WP_005607982.1, 517 aa)
- GuaA2, GMP synthase, PP-ATPase domain/subunit (COG0519; EC 6.3.5.2): K8O88_RS04290 (WP_005607982.1, 517 aa)
Not found in this genome: PurF (COG0034), PurD (COG0151), PurN (COG0299), PurT (COG0027), PurU (COG0788), PurL1 (COG0046), PurL2 (COG0047), PurS (COG1828), PurM (COG0150), PurE (COG0041), PurC (COG0152), PurH (COG0138), PurP (COG1759), PurO (COG3363)

Pathway or system: Purine biosynthesis.
